MapMan bin: Protein homeostasis > proteolysis > metallopeptidase activities > M48 families
Species: Capsicum annuum
Database: MapMan bin assignment (PLAZA 5.0)
Identifier: 19.4.5.5
Parent bin: Protein homeostasis > proteolysis > metallopeptidase activities
Child terms with annotated genes: Protein homeostasis > proteolysis > metallopeptidase activities > M48 families > zinc metalloprotease (PGM48) (1); Protein homeostasis > proteolysis > metallopeptidase activities > M48 families > zinc metalloprotease (STE24) (1); Protein homeostasis > proteolysis > metallopeptidase activities > M48 families > zinc metalloprotease (OMA1) (1)

Protein homeostasis > proteolysis > metallopeptidase activities > M48 families > zinc metalloprotease (PGM48) (1):
CAN.G1751.5

Protein homeostasis > proteolysis > metallopeptidase activities > M48 families > zinc metalloprotease (STE24) (1):
CAN.G78.110

Protein homeostasis > proteolysis > metallopeptidase activities > M48 families > zinc metalloprotease (OMA1) (1):
CAN.G1409.5
